Pathway: Arginine and proline metabolism - Alistipes indistinctus
KEGG pathway ait00330
Organism: Alistipes indistinctus (Prokaryotes > Bacteria > Bacteroidota > Alistipes)
Projected from a reference pathway through KEGG orthologs, so not all of it need apply to this organism.
Class: Metabolism > Amino acid metabolism

[Proline biosynthesis, glutamate => proline (module M00015, complete in this genome)]
(1) L-Glutamate => L-Glutamyl 5-phosphate. ATP + L-Glutamate <=> ADP + L-Glutamyl 5-phosphate (R00239, EC 2.7.2.11). Catalysed by glutamate 5-kinase: proB (AI2BBH_20540).
(2) L-Glutamyl 5-phosphate => L-Glutamate 5-semialdehyde. L-Glutamate 5-semialdehyde + Orthophosphate + NADP+ <=> L-Glutamyl 5-phosphate + NADPH + H+ (R03313, EC 1.2.1.41). Catalysed by glutamate-5-semialdehyde dehydrogenase: proA (AI2BBH_20550).
(3) L-Glutamate 5-semialdehyde <=> (S)-1-Pyrroline-5-carboxylate. L-Glutamate 5-semialdehyde <=> (S)-1-Pyrroline-5-carboxylate + H2O (R03314). Non-enzymatic.
(4) (S)-1-Pyrroline-5-carboxylate <=> L-Proline. L-Proline + NADP+ <=> (S)-1-Pyrroline-5-carboxylate + NADPH + H+ (R01251, EC 1.5.1.2). Catalysed by pyrroline-5-carboxylate reductase: proC (AI2BBH_20530).

[Polyamine biosynthesis, arginine => agmatine => putrescine => spermidine (module M00133, partly present)]
(1) L-Arginine => Agmatine. L-Arginine <=> Agmatine + CO2 (R00566, EC 4.1.1.19). Catalysed by arginine decarboxylase: speA (AI2BBH_00450).
(2) Agmatine => Putrescine. Agmatine + H2O <=> Putrescine + Urea (R01157, EC 3.5.3.11). Catalysed by agmatinase: speB (AI2BBH_02600).
(3) New starting compound: S-Adenosyl-L-methionine => S-Adenosylmethioninamine. Reaction R00178. No gene is listed for this step.
(4) S-Adenosylmethioninamine + Putrescine => Spermidine. Reaction R01920. No gene is listed for this step.

[Further reactions]
  N4-Acetylaminobutanal => 4-Acetamidobutanoate. N4-Acetylaminobutanal + NAD+ + H2O <=> 4-Acetamidobutanoate + NADH + H+ (R05050, EC 1.2.1.3). Catalysed by aldehyde dehydrogenase (NAD+): ywdH (AI2BBH_21020).
  (S)-1-Pyrroline-5-carboxylate <=> L-Proline. L-Proline + NAD+ <=> (S)-1-Pyrroline-5-carboxylate + NADH + H+ (R01248, EC 1.5.1.2). Catalysed by pyrroline-5-carboxylate reductase: proC.
  4-Aminobutyraldehyde => 4-Aminobutanoate. 4-Aminobutyraldehyde + NADP+ + H2O <=> 4-Aminobutanoate + NADPH + H+ (R01986, EC 1.2.1.3). Catalysed by aldehyde dehydrogenase (NAD+): ywdH.
  4-Aminobutyraldehyde => 4-Aminobutanoate. 4-Aminobutyraldehyde + NAD+ + H2O <=> 4-Aminobutanoate + NADH + H+ (R02549, EC 1.2.1.3). Catalysed by aldehyde dehydrogenase (NAD+): ywdH.
  Putrescine => N-Acetylputrescine. Acetyl-CoA + Putrescine <=> CoA + N-Acetylputrescine (R01154, EC 2.3.1.57). Catalysed by diamine N-acetyltransferase: AI2BBH_15170.
  L-1-Pyrroline-3-hydroxy-5-carboxylate => Hydroxyproline. Hydroxyproline + NAD+ <=> L-1-Pyrroline-3-hydroxy-5-carboxylate + NADH + H+ (R03291, EC 1.5.1.2). Catalysed by pyrroline-5-carboxylate reductase: proC.
  L-1-Pyrroline-3-hydroxy-5-carboxylate => Hydroxyproline. Hydroxyproline + NADP+ <=> L-1-Pyrroline-3-hydroxy-5-carboxylate + NADPH + H+ (R03293, EC 1.5.1.2). Catalysed by pyrroline-5-carboxylate reductase: proC.
  L-erythro-4-Hydroxyglutamate => (4R)-4-Hydroxy-2-oxoglutarate. L-erythro-4-Hydroxyglutamate + 2-Oxoglutarate <=> (4R)-4-Hydroxy-2-oxoglutarate + L-Glutamate (R05052, EC 2.6.1.1). Catalysed by aspartate aminotransferase: aspC2 (AI2BBH_09410).

[Modules complete in this genome]
  Proline biosynthesis, glutamate => proline (M00015)
